9597 (GEMsforTrophicLevels): Cholesterol biosynthesis 3 (Kandustch-Russell pathway)
Organism: Pan paniscus
16 reactions and 9 genes.

1. HMR_1535, EC 1.3.1.72
   H+ + lanosterol + NADPH → 24,25-dihydrolanosterol + NADP+  (cytosol)
   Genes: DHCR24

2. Sterol 14Alpha-Demethylase, EC 1.14.13.70
   24,25-dihydrolanosterol + H+ + NADPH + O2 → 4,4-dimethyl-14alpha-hydroxymethyl-5alpha-cholesta-8-en-3beta-ol + H2O + NADP+  (cytosol)
   Genes: CYP51A1

3. Sterol 14Alpha-Demethylase, EC 1.14.13.70
   4,4-dimethyl-14alpha-hydroxymethyl-5alpha-cholesta-8-en-3beta-ol + H+ + NADPH + O2 → 4,4-dimethyl-14alpha-formyl-5alpha-cholesta-8-en-3beta-ol + 2 H2O + NADP+  (cytosol)
   Genes: CYP51A1

4. Sterol 14Alpha-Demethylase, EC 1.14.13.70
   4,4-dimethyl-14alpha-formyl-5alpha-cholesta-8-en-3beta-ol + NADPH + O2 → 4,4-dimethyl-5alpha-cholesta-8,14-dien-3-beta-ol + formate + H2O + NADP+  (cytosol)
   Genes: CYP51A1

5. Delta14-Sterol Reductase, EC 1.3.1.70
   4,4-dimethyl-5alpha-cholesta-8,14-dien-3-beta-ol + H+ + NADPH → 4,4-dimethyl-5alpha-cholesta-8-en-3-beta-ol + NADP+  (cytosol)
   Genes: LBR or TM7SF2
   Evidence: PMID 11111101

6. Methylsterol Monooxygenase, EC 1.14.13.72
   4,4-dimethyl-5alpha-cholesta-8-en-3-beta-ol + H+ + NADPH + O2 → 4alpha-hydroxymethyl-4beta-methyl-5alpha-cholesta-8-en-3beta-ol + H2O + NADP+  (cytosol)
   Genes: MSMO1 or FAXDC2

7. Methylsterol Monooxygenase, EC 1.14.13.72
   4alpha-hydroxymethyl-4beta-methyl-5alpha-cholesta-8-en-3beta-ol + H+ + NADPH + O2 → 4alpha-formyl-4beta-methyl-5alpha-cholesta-8-en-3beta-ol + 2 H2O + NADP+  (cytosol)
   Genes: MSMO1 or FAXDC2

8. Methylsterol Monooxygenase, EC 1.14.13.72
   4alpha-formyl-4beta-methyl-5alpha-cholesta-8-en-3beta-ol + H+ + NADPH + O2 → 4alpha-carboxy-4beta-methyl-5alpha-cholesta-8-en-3beta-ol + H2O + NADP+  (cytosol)
   Genes: MSMO1 or FAXDC2

9. 3Beta-Hydroxysteroid-4Alpha-Carboxylate 3-Dehydrogenase (Decarboxylating), EC 1.1.1.170
   4alpha-carboxy-4beta-methyl-5alpha-cholesta-8-en-3beta-ol + NADP+ → 4alpha-methyl-5alpha-cholesta-8-en-3-one + CO2 + H+ + NADPH  (cytosol)
   Genes: NSDHL

10. 3Beta-Hydroxysteroid 3-Dehydrogenase, EC 1.1.1.270
   4alpha-methyl-5alpha-cholesta-8-en-3-one + H+ + NADPH → 4alpha-methyl-cholesta-8-enol + NADP+  (cytosol)
   Genes: LOC100985156

11. Methylsterol Monooxygenase, EC 1.14.13.72
   4alpha-methyl-cholesta-8-enol + H+ + NADPH + O2 → 4alpha-hydroxymethyl-5alpha-cholesta-8-en-3beta-ol + H2O + NADP+  (cytosol)
   Genes: MSMO1 or FAXDC2

12. Methylsterol Monooxygenase, EC 1.14.13.72
   4alpha-hydroxymethyl-5alpha-cholesta-8-en-3beta-ol + H+ + NADPH + O2 → 4alpha-formyl-5alpha-cholesta-8-en-3beta-ol + 2 H2O + NADP+  (cytosol)
   Genes: MSMO1 or FAXDC2

13. Methylsterol Monooxygenase, EC 1.14.13.72
   4alpha-formyl-5alpha-cholesta-8-en-3beta-ol + H+ + NADPH + O2 → 4alpha-carboxy-5alpha-cholesta-8-en-3beta-ol + H2O + NADP+  (cytosol)
   Genes: MSMO1 or FAXDC2

14. 3Beta-Hydroxysteroid-4Alpha-Carboxylate 3-Dehydrogenase (Decarboxylating), EC 1.1.1.170
   4alpha-carboxy-5alpha-cholesta-8-en-3beta-ol + NADP+ → 5alpha-cholesta-8-en-3-one + CO2 + H+ + NADPH  (cytosol)
   Genes: NSDHL

15. 3Beta-Hydroxysteroid 3-Dehydrogenase, EC 1.1.1.270
   5alpha-cholesta-8-en-3-one + H+ + NADPH → cholestenol + NADP+  (cytosol)
   Genes: LOC100985156

16. HMR_1553, EC 5.3.3.5
   cholestenol → lathosterol  (cytosol)
   Genes: EBP
   Evidence: PMID 11111101, 12133002, 4475632, 5810070